MapMan bin: Coenzyme metabolism > iron-sulfur cluster assembly machinery > plastid-to-cytosol iron-sulfur cluster transfer
Species: Panicum hallii
Database: MapMan bin assignment (PLAZA 5.0)
Identifier: 7.11.4
Parent bin: Coenzyme metabolism > iron-sulfur cluster assembly machinery
Child terms with annotated genes: Coenzyme metabolism > iron-sulfur cluster assembly machinery > plastid-to-cytosol iron-sulfur cluster transfer > transfer factor (NEET) (1)

Coenzyme metabolism > iron-sulfur cluster assembly machinery > plastid-to-cytosol iron-sulfur cluster transfer > transfer factor (NEET) (1):
- Pahal.2G368300
